# Riboflavin metabolism - Caulobacter segnis
KEGG pathway cse00740
Organism: Caulobacter segnis (Prokaryotes > Bacteria > Alphaproteobacteria > Caulobacter)
Projected from a reference pathway through KEGG orthologs, so not all of it need apply to this organism.
Class: Metabolism > Metabolism of cofactors and vitamins

Reactions
* 5-Amino-6-(1-D-ribitylamino)uracil + L-3,4-Dihydroxybutan-2-one 4-phosphate => 6,7-Dimethyl-8-(D-ribityl)lumazine. 5-Amino-6-(1-D-ribitylamino)uracil + L-3,4-Dihydroxybutan-2-one 4-phosphate <=> 6,7-Dimethyl-8-(D-ribityl)lumazine + 2 H2O + Orthophosphate (R04457, EC 2.5.1.78). Catalysed by 6,7-dimethyl-8-ribityllumazine synthase: Cseg_1659.
* Riboflavin => FMN. ATP + Riboflavin <=> ADP + FMN (R00549, EC 2.7.1.26). Catalysed by riboflavin kinase / FMN adenylyltransferase: Cseg_3678.
* FMN => FAD. ATP + FMN <=> Diphosphate + FAD (R00161, EC 2.7.7.2). Catalysed by riboflavin kinase / FMN adenylyltransferase: Cseg_3678.
* FMN => Riboflavin. FMN + H2O <=> Riboflavin + Orthophosphate (R00548, EC 3.1.3.2). Catalysed by 4-phytase / acid phosphatase: Cseg_2456, Cseg_3136; acid phosphatase (class A): Cseg_3780, Cseg_3939.
* Dimethylallyl phosphate + Reduced FMN => Prenylated FMNH2. Dimethylallyl phosphate + Reduced FMN <=> Prenylated FMNH2 + Orthophosphate (R11225, EC 2.5.1.129). Catalysed by flavin prenyltransferase: Cseg_0631.
